Pathway: DNA replication - Arsenophonus nasoniae
KEGG pathway ans03030
Organism: Arsenophonus nasoniae (Prokaryotes > Bacteria > Enterobacteria > Arsenophonus)
Genes are placed on KEGG's reference pathway by orthology. The organism may not use every step.
Class: Genetic Information Processing > Replication and repair

A complex network of interacting proteins and enzymes is required for DNA replication. Generally, DNA replication follows a multistep enzymatic pathway. At the DNA replication fork, a DNA helicase (DnaB or MCM complex) precedes the DNA synthetic machinery and unwinds the duplex parental DNA in cooperation with the SSB or RPA. On the leading strand, replication occurs continuously in a 5 to 3 direction, whereas on the lagging strand, DNA replication occurs discontinuously by synthesis and joining of short Okazaki fragments. In prokaryotes, the leading strand replication apparatus consists of a DNA polymerase (pol III core), a sliding clamp (beta), and a clamp loader (gamma delta complex). The DNA primase (DnaG) is needed to form RNA primers. Normally, during replication of the lagging-strand DNA template, an RNA primer is removed either by an RNase H or by the 5 to 3 exonuclease activity of DNA pol I, and the DNA ligase joins the Okazaki fragments. In eukaryotes, three DNA polymerases (alpha, delta, and epsilon) have been identified. DNA primase forms a permanent complex with DNA polymerase alpha. PCNA and RFC function as a clamp and a clamp loader. FEN 1 and RNase H1 remove the RNA from the Okazaki fragments and DNA ligase I joins the DNA.

## Genes
- holE (ArsFIN_16680): DNA polymerase III subunit theta [K02345; EC 2.7.7.7]
- dnaQ (ArsFIN_36490): DNA polymerase III subunit epsilon [K02342; EC 2.7.7.7]
- dnaE (ArsFIN_06320): DNA polymerase III subunit alpha [K02337; EC 2.7.7.7]
- dnaX (ArsFIN_34550): DNA polymerase III subunit tau [K02343; EC 2.7.7.7]
- holB (ArsFIN_24900): DNA polymerase III subunit delta' [K02341; EC 2.7.7.7]
- holA (ArsFIN_10380): DNA polymerase III subunit delta [K02340; EC 2.7.7.7]
- holD (ArsFIN_35750): DNA polymerase III subunit psi [K02344; EC 2.7.7.7]
- holC (ArsFIN_03240): DNA polymerase III subunit chi [K02339; EC 2.7.7.7]
- dnaN (ArsFIN_01530): DNA polymerase III subunit beta [K02338; EC 2.7.7.7]
- dnaB_1 (ArsFIN_10790): Replicative DNA helicase [K02314; EC 5.6.2.3]
- dnaB_2 (ArsFIN_25760): Replicative DNA helicase [K02314; EC 5.6.2.3]
- dnaB_3 (ArsFIN_27260): Replicative DNA helicase [K02314; EC 5.6.2.3]
- dnaB_4 (ArsFIN_30200): Replicative DNA helicase [K02314; EC 5.6.2.3]
- dnaB_5 (ArsFIN_38090): Replicative DNA helicase [K02314; EC 5.6.2.3]
- dnaG_2 (ArsFIN_05410): DNA primase [K02316; EC 2.7.7.101]
- ssb_1 (ArsFIN_10590): Single-stranded DNA-binding protein [K03111]
- ssb_2 (ArsFIN_17650): Single-stranded DNA-binding protein [K03111]
- ssb_3 (ArsFIN_27460): Single-stranded DNA-binding protein [K03111]
- ssb_4 (ArsFIN_37950): Single-stranded DNA-binding protein [K03111]
- ssb_5 (ArsFIN_44200): Single-stranded DNA-binding protein [K03111]
- ssb_6 (ArsFIN_56060): Single-stranded DNA-binding protein [K03111]
- rnhA (ArsFIN_36500): Ribonuclease HI [K03469; EC 3.1.26.4]
- rnhB (ArsFIN_06310): Ribonuclease HII [K03470; EC 3.1.26.4]
- polA_2 (ArsFIN_41910): DNA polymerase I [K02335; EC 2.7.7.7]
- ligB (ArsFIN_00390): DNA ligase [K01972; EC 6.5.1.2]
- ligA (ArsFIN_29140): DNA ligase [K01972; EC 6.5.1.2]
